Organism: Falsihalocynthiibacter arcticus. Proteins placed by automatic annotation (unreviewed entries).

Sub-pathway: phenylpyruvate from prephenate
Step 1 of 1: prephenate dehydratase (EC 4.2.1.51). Genes: RC74_08635 (A0A126V0U9)
  prephenate + H(+) = 3-phenylpyruvate + CO2 + H2O [RHEA:21648]

Pathway: L-phenylalanine biosynthesis (amino-acid biosynthesis) in Falsihalocynthiibacter arcticus.
